Pyridoxine 5'-phosphate biosynthesis in Streptomyces xanthii

Class: Cofactor biosynthesis. Proteins placed by automatic annotation (unreviewed entries).

Sub-pathway: pyridoxine 5'-phosphate from D-erythrose 4-phosphate
Step 3 of 5: phosphoserine transaminase (EC 2.6.1.52). Genes: serC (IAG42_15660, A0A7H1B849)
  O-phospho-L-serine + 2-oxoglutarate = 3-phosphooxypyruvate + L-glutamate [RHEA:14329]
  4-(phosphooxy)-L-threonine + 2-oxoglutarate = (R)-3-hydroxy-2-oxo-4-phosphooxybutanoate + L-glutamate [RHEA:16573]
